Organism: Helianthus annuus
Source: MapMan bin assignment (PLAZA 5.0)

BRCA1-BARD1 heterodimer (6):
HanXRQChr13g0391161, HanXRQChr04g0112101, HanXRQChr14g0448841, HanXRQChr12g0385601, HanXRQChr09g0253951, HanXRQChr14g0448831

BRCC complex (5):
HanXRQChr04g0125381, HanXRQChr09g0251181, HanXRQChr10g0303071, HanXRQChr13g0387101, HanXRQChr15g0486851

Resection MRE11-RAD50-NBS1 (MRN) complex (3):
HanXRQChr16g0532681 HanXRQChr03g0077211 HanXRQChr02g0058481

Exonuclease (2):
HanXRQChr03g0087021, HanXRQChr04g0115561

Factor (3):
HanXRQChr03g0079431, HanXRQChr10g0283211, HanXRQChr13g0410841

Smc5-Smc6 complex (11):
HanXRQChr01g0007751, HanXRQChr04g0111151, HanXRQChr14g0451791, HanXRQChr13g0396251, HanXRQChr04g0123461, HanXRQChr11g0327231, HanXRQChr01g0021191, HanXRQChr13g0390431, HanXRQChr08g0223711, HanXRQChr10g0302511, HanXRQChr01g0028141

SsDNA endonuclease (1):
HanXRQChr16g0519571

Single-strand annealing (SSA) pathway (3):
HanXRQChr04g0100921, HanXRQChr11g0340311, HanXRQChr15g0493521

MapMan bin: DNA damage response > homologous recombination repair (HR)
Identifier: 14.3
Parent bin: DNA damage response
Child terms with annotated genes: DNA damage response > homologous recombination repair (HR) > BRCA1-BARD1 DNA-damage response heterodimer (6); DNA damage response > homologous recombination repair (HR) > BRCC DNA-damage response complex (5); DNA damage response > homologous recombination repair (HR) > DNA resection MRE11-RAD50-NBS1 (MRN) complex (3); DNA damage response > homologous recombination repair (HR) > exonuclease (EXO1) (2); DNA damage response > homologous recombination repair (HR) > repair factor (MDC1) (3); DNA damage response > homologous recombination repair (HR) > Smc5-Smc6 complex (11); DNA damage response > homologous recombination repair (HR) > ssDNA endonuclease (COM1/SAE2) (1); DNA damage response > homologous recombination repair (HR) > single-strand annealing (SSA) pathway (3)
